Isopentenyl diphosphate biosynthesis via DXP pathway in Bifidobacterium oedipodis

Class: Isoprenoid biosynthesis. Proteins placed by automatic annotation (unreviewed entries).

Sub-pathway: isopentenyl diphosphate from 1-deoxy-D-xylulose 5-phosphate
Step 1 of 6: 1-deoxy-D-xylulose-5-phosphate reductoisomerase (EC 1.1.1.267). Genes: dxr (G1C95_0040, A0A7Y0EM98)
  2-C-methyl-D-erythritol 4-phosphate + NADP(+) = 1-deoxy-D-xylulose 5-phosphate + NADPH + H(+) [RHEA:13717]
Step 2 of 6: 2-C-methyl-D-erythritol 4-phosphate cytidylyltransferase (EC 2.7.7.60). Genes: ispD (G1C95_1719, A0A7Y0HTX3)
  2-C-methyl-D-erythritol 4-phosphate + CTP + H(+) = 4-CDP-2-C-methyl-D-erythritol + diphosphate [RHEA:13429]
Step 3 of 6: 4-(cytidine 5'-diphospho)-2-C-methyl-D-erythritol kinase (EC 2.7.1.148). Genes: ispE (G1C95_2007, A0A7Y0HUJ5)
  4-CDP-2-C-methyl-D-erythritol + ATP = 4-CDP-2-C-methyl-D-erythritol 2-phosphate + ADP + H(+) [RHEA:18437]
Step 4 of 6: 2-C-methyl-D-erythritol 2,4-cyclodiphosphate synthase (EC 4.6.1.12). Genes: ispF (G1C95_0704, A0A7Y0ENH5)
  4-CDP-2-C-methyl-D-erythritol 2-phosphate = 2-C-methyl-D-erythritol 2,4-cyclic diphosphate + CMP [RHEA:23864]
Step 5 of 6: (E)-4-hydroxy-3-methylbut-2-enyl-diphosphate synthase (flavodoxin) (EC 1.17.7.3). Genes: ispG (G1C95_0041, A0A7Y0EMA7)
  (2E)-4-hydroxy-3-methylbut-2-enyl diphosphate + oxidized [flavodoxin] + H2O + 2 H(+) = 2-C-methyl-D-erythritol 2,4-cyclic diphosphate + reduced [flavodoxin] [RHEA:43604]
Step 6 of 6: 4-hydroxy-3-methylbut-2-enyl diphosphate reductase (EC 1.17.7.4). Genes: ispH (G1C95_0168, A0A7Y0EN87)
  dimethylallyl diphosphate + 2 oxidized [2Fe-2S]-[ferredoxin] + H2O = (2E)-4-hydroxy-3-methylbut-2-enyl diphosphate + 2 reduced [2Fe-2S]-[ferredoxin] + 2 H(+) [RHEA:24825]
  isopentenyl diphosphate + 2 oxidized [2Fe-2S]-[ferredoxin] + H2O = (2E)-4-hydroxy-3-methylbut-2-enyl diphosphate + 2 reduced [2Fe-2S]-[ferredoxin] + 2 H(+) [RHEA:24488]
